Pathway: Cobalamin transport and metabolism - Mycolicibacterium smegmatis MC2 155
KEGG pathway msb04980
Organism: Mycolicibacterium smegmatis MC2 155 (Prokaryotes > Bacteria > Actinomycetota > Mycolicibacterium)
The steps and any description are KEGG's general ones. This genome's genes are matched to them by orthology.
Class: Organismal Systems > Digestive system

Interactions and regulation (reference wiring, genes placed by orthology):
Key: -> activation, -| inhibition, => induced expression, =| repressed expression, --- binding, -+- dissociation, ..> indirect effect, -/- lost interaction, ... state change.
LJ00_24395 [MMAB] -> Cob(II)alamin (binding/association)
Cobamide coenzyme -> LJ00_15705 [MUT]/LJ00_15710 [MUT]
Cobamide coenzyme --- LJ00_15715 [MMAA]/LJ00_24085 [MMAA]
LJ00_15715 [MMAA]/LJ00_24085 [MMAA] --- LJ00_15705 [MUT]/LJ00_15710 [MUT]

Genes:
LJ00_24395: Cob(I)yrinic acid a,c-diamide adenosyltransferase [K00798; EC 2.5.1.17]
LJ00_15715: protein kinase [K07588; EC 3.6.5.-]
LJ00_24085: ABC transporter ATPase [K07588; EC 3.6.5.-]
LJ00_15705: methylmalonyl-CoA mutase [K01847; EC 5.4.99.2]
LJ00_15710: methylmalonyl-CoA mutase [K01847; EC 5.4.99.2]
LJ00_20750: methionine synthase [K00548; EC 2.1.1.13]
